A KEGG organism pathway
Organism: Chrysoperla carnea (Eukaryotes > Animals > Insects > other Insecta)
Projected from a reference pathway through KEGG orthologs, so not all of it need apply to this organism.

[Reactions]
- UDP-alpha-D-galactose + Procollagen 5-hydroxy-L-lysine <=> UDP + 5-(D-Galactosyloxy)-L-lysine-procollagen (R03380, EC 2.4.1.50). Catalysed by collagen beta-1,O-galactosyltransferase: 123295414.
- UDP-N-acetyl-D-galactosamine + [Protein]-L-serine <=> UDP + Tn antigen (R05907, EC 2.4.1.41). Catalysed by polypeptide N-acetylgalactosaminyltransferase: Pgant6 (123291859), 123292877, 123294187, Pgant9 (123294188), Pgant2 (123295325), Pgant7 (123295462), 123299742, 123300076, 123301172, Pgant5 (123301849), 123302695.
- UDP-D-galactose + Tn antigen <=> UDP + Thomsen-Friedenreich antigen (R05908, EC 2.4.1.122). Catalysed by glycoprotein-N-acetylgalactosamine 3-beta-galactosyltransferase: 123291485; C1GALT1-specific chaperone 1: 123294727.
- Dolichyl phosphate D-mannose + [Protein]-L-serine <=> Dolichyl phosphate + G13027 (R07620, EC 2.4.1.109). Catalysed by dolichyl-phosphate-mannose-protein mannosyltransferase: twisted (123293982), rt (123296049).
- UDP-D-xylose + G13051 <=> UDP + G03532 (R09290, EC 2.4.2.42). Catalysed by UDP-D-xylose:beta-D-glucoside alpha-1,3-D-xylosyltransferase: shams (123306121).
- GDP-L-fucose + [Protein]-L-serine <=> GDP + G13052 (R09295, EC 2.4.1.221). Catalysed by peptide-O-fucosyltransferase: 123299610, 123300151.
- UDP-N-acetyl-D-glucosamine + G13052 <=> UDP + G13053 (R09296, EC 2.4.1.222). Catalysed by fringe: 123296156.
- UDP-N-acetyl-D-glucosamine + [Protein]-L-serine <=> UDP + G12573 (R09304, EC 2.4.1.255). Catalysed by protein O-GlcNAc transferase: sxc (123296919); EGF domain-specific O-GlcNAc transferase: Eogt (123302659).
- UDP-D-glucose + [Protein]-L-serine <=> UDP + G13051 (R09315, EC 2.4.1.376). Catalysed by EGF-domain serine glucosyl/xylosyltransferase: 123306131.
- UDP-D-glucose + G13052 <=> UDP + G10981 (R09316, EC 2.4.1.-). Catalysed by UDP-glucose:O-linked fucose beta-1,3-glucosyltransferase: 123296159.
- UDP-D-xylose + G03532 <=> UDP + G10913 (R12637, EC 2.4.2.62). Catalysed by xylosyl alpha-1,3-xylosyltransferase: 123305029.

[Other genes on the map]
- FucTB (123297865): alpha-(1,3)-fucosyltransferase B [K09669; EC 2.4.1.221]

Name of this pathway: Other types of O-glycan biosynthesis - Chrysoperla carnea
KEGG pathway ccrn00514
Class: Metabolism > Glycan biosynthesis and metabolism
